Ether lipid biosynthesis in Rhynchophorus ferrugineus

Class: Glycerolipid metabolism. Proteins placed by automatic annotation (unreviewed entries).

Member: alkylglycerone-phosphate synthase (EC 2.5.1.26). Genes: GWI33_004151 (A0A834HK48), GWI33_004153 (A0A834M051)
  a long chain fatty alcohol + a 1-acylglycerone 3-phosphate = a 1-O-alkylglycerone 3-phosphate + a long-chain fatty acid + H(+) [RHEA:36171]
